Pathway: D-Amino acid metabolism - Caenorhabditis remanei (nematode)
KEGG pathway crq00470
Organism: Caenorhabditis remanei (nematode) (Eukaryotes > Animals > other Ecdysozoa > Nematodes)
The steps and any description are KEGG's general ones. This genome's genes are matched to them by orthology.
Class: Metabolism > Metabolism of other amino acids

## Reactions
cis-4-Hydroxy-D-proline => 1-Pyrroline-4-hydroxy-2-carboxylate. cis-4-Hydroxy-D-proline + Oxygen <=> 1-Pyrroline-4-hydroxy-2-carboxylate + Hydrogen peroxide (R04221, EC 1.4.3.3). Catalysed by D-amino-acid oxidase: GCK72_015394.
D-Ornithine => 5-Amino-2-oxopentanoic acid. D-Ornithine + H2O + Oxygen <=> 5-Amino-2-oxopentanoic acid + Ammonia + Hydrogen peroxide (R02457, EC 1.4.3.3). Catalysed by D-amino-acid oxidase: GCK72_015394.
D-Arginine => 5-Guanidino-2-oxopentanoate. D-Arginine + H2O + Oxygen <=> 5-Guanidino-2-oxopentanoate + Ammonia + Hydrogen peroxide (R02923, EC 1.4.3.3). Catalysed by D-amino-acid oxidase: GCK72_015394.
D-Aspartate => Oxaloacetate. D-Aspartate + H2O + Oxygen <=> Oxaloacetate + Ammonia + Hydrogen peroxide (R00359, EC 1.4.3.1). Catalysed by D-aspartate oxidase: GCK72_021826, GCK72_001447, GCK72_021992.
D-Glutamine => D-Glutamate. D-Glutamine + H2O <=> D-Glutamate + Ammonia (R01579, EC 3.5.1.2). Catalysed by glutaminase: GCK72_003848, GCK72_005136, GCK72_000379.
L-Serine <=> D-Serine (R00589, EC 5.1.1.18). Catalysed by serine racemase: GCK72_012687, GCK72_012690.
D-Proline => 1-Pyrroline-2-carboxylate. D-Proline + Oxygen <=> 1-Pyrroline-2-carboxylate + Hydrogen peroxide (R02894, EC 1.4.3.3). Catalysed by D-amino-acid oxidase: GCK72_015394.
